Organism: Halorubrum halodurans. Proteins placed by automatic annotation (unreviewed entries).

Sub-pathway: AMP from IMP
Step 1 of 2: adenylosuccinate synthase (EC 6.3.4.4). Genes: purA (DJ70_06925, A0A256IKE9)
  IMP + L-aspartate + GTP = N(6)-(1,2-dicarboxyethyl)-AMP + GDP + phosphate + 2 H(+) [RHEA:15753]

Pathway: AMP biosynthesis via de novo pathway (purine metabolism) in Halorubrum halodurans.
